Chlorophyll biosynthesis in Fischerella major NIES-592

Class: Porphyrin-containing compound metabolism. Proteins placed by automatic annotation (unreviewed entries).

Member: magnesium chelatase (EC 6.6.1.1). Genes: NIES592_07460 (A0A1U7H182), NIES592_07145 (A0A1U7H441)
  protoporphyrin IX + Mg(2+) + ATP + H2O = Mg-protoporphyrin IX + ADP + phosphate + 3 H(+) [RHEA:13961]
Other members. Genes: NIES592_23330 (A0A1U7GT02)
